Organism: Marinicauda pacifica. Proteins placed by automatic annotation (unreviewed entries).

Sub-pathway: dimethylallyl diphosphate from (2E)-4-hydroxy-3-methylbutenyl diphosphate
Step 1 of 1: 4-hydroxy-3-methylbut-2-enyl diphosphate reductase (EC 1.17.7.4). Genes: ispH (E5162_06225, A0A4S2HG14)
  dimethylallyl diphosphate + 2 oxidized [2Fe-2S]-[ferredoxin] + H2O = (2E)-4-hydroxy-3-methylbut-2-enyl diphosphate + 2 reduced [2Fe-2S]-[ferredoxin] + 2 H(+) [RHEA:24825]
  isopentenyl diphosphate + 2 oxidized [2Fe-2S]-[ferredoxin] + H2O = (2E)-4-hydroxy-3-methylbut-2-enyl diphosphate + 2 reduced [2Fe-2S]-[ferredoxin] + 2 H(+) [RHEA:24488]

Pathway: dimethylallyl diphosphate biosynthesis (isoprenoid biosynthesis) in Marinicauda pacifica.
